Organism: Sphingosinicella soli. Proteins placed by automatic annotation (unreviewed entries).

Other members. Genes: GGQ98_000402 (A0A7W7F5L0)

Pathway: osmoregulated periplasmic glucan (OPG) biosynthesis (glycan metabolism) in Sphingosinicella soli.
